Organism: Rattus norvegicus (translated from human by orthology)

Regulation collected from pathway and interaction resources:
Myc (Myc proto-oncogene protein) activates [this gene product] [SPIKE; PMID 17093053]
A0A0G2JSI8 regulates transcription of [this gene product] [HTRIdb; PMID 20610535]
Foxp3 regulates transcription of [this gene product] [HTRIdb; PMID 20554955]
Binding partners, no direction known: A6IN95 [HPRD, SPIKE; PMID 16189514]; A6JMT3 [HINT, HuRI; PMID 33961781]; A6K8D5 [HINT, HuRI; PMID 33961781]; Diras2 [HINT, HuRI; PMID 33961781]; Hras [HINT, HPRD, HuRI, InnateDB, IntAct, Lit-BM-17; PMID 11948427, 33961781, 32296183]; Kifap3 [HPRD, Lit-BM-17, SPIKE; PMID 8900189, 16713569]; Mbip [HPRD, SPIKE; PMID 16189514]; Nras [HINT, HPRD, HuRI; PMID 11948427]; Plekhb1 [HINT, HuRI, IntAct; PMID 33961781, 25416956]; Rab6b [HINT, HuRI; PMID 33961781]; Rras [HINT, HuRI; PMID 33961781]; Rras2 [HINT, HuRI; PMID 33961781]

Target: Rap1gds1
Identifier: A0A0G2K1D2